MapMan bin: Coenzyme metabolism > iron-sulfur cluster assembly machineries > cytosolic CIA system
Species: Cyanidioschyzon merolae
Database: MapMan bin assignment (Mercator4 X4, Ensembl Plants 39)
Identifier: 7.11.3
Parent bin: Coenzyme metabolism > iron-sulfur cluster assembly machineries
Child terms with annotated genes: Coenzyme metabolism > iron-sulfur cluster assembly machineries > cytosolic CIA system > assembly phase (2); Coenzyme metabolism > iron-sulfur cluster assembly machineries > cytosolic CIA system > transfer phase (3)

Coenzyme metabolism > iron-sulfur cluster assembly machineries > cytosolic CIA system > assembly phase (2):
- CMC136C
- CYME_CMP004C (hypothetical protein, conserved)

Coenzyme metabolism > iron-sulfur cluster assembly machineries > cytosolic CIA system > transfer phase (3):
CYME_CML160C CYME_CMQ257C CYME_CML104C
